Lipoate biosynthesis in Venatoribacter cucullus ASxL5

Genome GCF_016132445.1 (Gammaproteobacteria); 2 of 3 orthologous groups present.

- LipA, Lipoate synthase (COG0320; EC 2.8.1.8): GJQ55_RS02355 (WP_228345913.1, 320 aa)
  [[Fe-S] cluster scaffold protein carrying a second [4Fe-4S](2+) cluster] + N(6)-octanoyl-L-lysyl-[protein] + 2 oxidized [2Fe-2S]-[ferredoxin] + 2 S-adenosyl-L-methionine + 4 H(+) = [[Fe-S] cluster scaffold protein] + N(6)-[(R)-dihydrolipoyl]-L-lysyl-[protein] + 4 Fe(3+) + 2 hydrogen sulfide + 2 5'-deoxyadenosine + 2 L-methionine + 2 reduced [2Fe-2S]-[ferredoxin]
- LipB, Lipoate-protein ligase B (COG0321; EC 2.3.1.181): GJQ55_RS02350 (WP_228345912.1, 212 aa)
  octanoyl-[ACP] + L-lysyl-[protein] = N(6)-octanoyl-L-lysyl-[protein] + holo-[ACP] + H(+)
Not found in this genome: LplA (COG0095)
